A KEGG organism pathway
Organism: Apilactobacillus apinorum (Prokaryotes > Bacteria > Bacilli > Apilactobacillus)
Genes are placed on KEGG's reference pathway by orthology. The organism may not use every step.

## Reactions
- Dihydropteroate => Dihydrofolate. ATP + Dihydropteroate + L-Glutamate <=> ADP + Orthophosphate + Dihydrofolate (R02237, EC 6.3.2.12, 6.3.2.17). Catalysed by dihydrofolate synthase / folylpolyglutamate synthase: AAPFHON13_04980.
- Dihydrofolate <=> Tetrahydrofolate. Tetrahydrofolate + NAD+ <=> Dihydrofolate + NADH + H+ (R00936, EC 1.5.1.3). Catalysed by dihydrofolate reductase: AAPFHON13_07410.
- Dihydrofolate <=> Tetrahydrofolate. Tetrahydrofolate + NADP+ <=> Dihydrofolate + NADPH + H+ (R00939, EC 1.5.1.3). Catalysed by dihydrofolate reductase: AAPFHON13_07410.
- Dihydrofolate <=> Folate. Dihydrofolate + NAD+ <=> Folate + NADH + H+ (R02235, EC 1.5.1.3). Catalysed by dihydrofolate reductase: AAPFHON13_07410.
- Folate => Tetrahydrofolate. Tetrahydrofolate + 2 NAD+ <=> Folate + 2 NADH + 2 H+ (R00937, EC 1.5.1.3). Catalysed by dihydrofolate reductase: AAPFHON13_07410.
- Tetrahydrofolate <=> THF-L-glutamate. ATP + Tetrahydrofolate + L-Glutamate <=> ADP + Orthophosphate + THF-L-glutamate (R00942, EC 6.3.2.17). Catalysed by dihydrofolate synthase / folylpolyglutamate synthase: AAPFHON13_04980.
- Folate => Tetrahydrofolate. Tetrahydrofolate + 2 NADP+ <=> Folate + 2 NADPH + 2 H+ (R00940, EC 1.5.1.3). Catalysed by dihydrofolate reductase: AAPFHON13_07410.
- Dihydrofolate <=> Folate. Dihydrofolate + NADP+ <=> Folate + NADPH + H+ (R02236, EC 1.5.1.3). Catalysed by dihydrofolate reductase: AAPFHON13_07410.
- 7,8-Dihydrobiopterin => Tetrahydrobiopterin. Tetrahydrobiopterin + NADP+ <=> 7,8-Dihydrobiopterin + NADPH + H+ (R11765, EC 1.5.1.3). Catalysed by dihydrofolate reductase: AAPFHON13_07410.
- THF-polyglutamate <=> THF-polyglutamate. ATP + THF-polyglutamate(n) + L-Glutamate <=> ADP + Orthophosphate + THF-polyglutamate(n+1) (R04241, EC 6.3.2.17). Catalysed by dihydrofolate synthase / folylpolyglutamate synthase: AAPFHON13_04980.

This pathway is Folate biosynthesis - Apilactobacillus apinorum.
KEGG pathway aapn00790
Class: Metabolism > Metabolism of cofactors and vitamins
